A KEGG organism pathway
Organism: Nannocystis punicea (Prokaryotes > Bacteria > Myxococcota > Nannocystis)
Projected from a reference pathway through KEGG orthologs, so not all of it need apply to this organism.

## Reactions
- dTDP-4-dehydro-beta-L-rhamnose => dTDP-L-rhamnose. dTDP-L-rhamnose + NADP+ <=> dTDP-4-dehydro-beta-L-rhamnose + NADPH + H+ (R02777, EC 1.1.1.133). Catalysed by dTDP-4-dehydrorhamnose reductase: O0S08_31470.
- 1D-myo-Inositol 3-phosphate => myo-Inositol. 1D-myo-Inositol 3-phosphate + H2O <=> myo-Inositol + Orthophosphate (R01187, EC 3.1.3.25). Catalysed by myo-inositol-1(or 4)-monophosphatase: O0S08_43655.
- D-Glucose => D-Glucose 6-phosphate. ATP + D-Glucose <=> ADP + D-Glucose 6-phosphate (R00299, EC 2.7.1.2). Catalysed by glucokinase: O0S08_22855.

The pathway described above: Streptomycin biosynthesis - Nannocystis punicea
KEGG pathway nann00521
Class: Metabolism > Biosynthesis of other secondary metabolites

Streptomycin is an aminocyclitol-aminoglycoside antibiotic produced by Streptomyces griseus. Streptomycin consists of aminocyclitol (streptidine), 6-deoxyhexose (streptose), and N-methyl-L-glucosamine moieties, which are formed by independent biosynthetic pathways. All of the moieties are derived from D-glucose. The streptidine moiety is synthesized via myo-inositol, which is then oxidized at C-1 and transaminated to give scyllo-inosamine. After phosphorylation, the compound is transamidinated by arginine. The same procedure is repeated at the C-3 position. The streptose moiety is made from D-glucose via a dTDP-glucose pathway. The exact biosynthetic route for the N-methyl-L-glucosamine moiety is unknown, though the biosynthetic gene cluster have been proposed.
